1805478.3 (emmamglass/ProbioticsAndWomensHealth): Terpenoid backbone biosynthesis
Organism: Olsenella timonensis
11 reactions and 11 genes.
The model file names no subsystems; reactions are grouped by the subsystem or pathway that their identifiers have in BiGG, VMH, KEGG or MetaCyc, so a group may be only a fragment of its pathway.
Gene identifiers with a prefix, such as paru:CYR75_06815, appear to be sequence matches in KEGG and can belong to other species.

1. 2-C-methyl-D-erythritol 2,4-cyclodiphosphate synthase (rxn28646_c), EC 4.6.1.12
   2-C-methyl-D-erythritol2-4-cyclodiphosphate + CMP → 2-phospho-4--cytidine5-diphospho-2-C-methyl-D-erythritol  (cytosol)
   Genes: paru:CYR75_06815 or ols:Olsu_1633

2. Cdp-Me Kinase (rxn27525_c), EC 2.7.1.148
   4--cytidine5-diphospho-2-C-methyl-D-erythritol + ATP ⇌ ADP + H+ + 2-phospho-4--cytidine5-diphospho-2-C-methyl-D-erythritol  (cytosol)
   Genes: pcat:Pcatena_13400

3. (E)-4-hydroxy-3-methylbut-2-en-1-yl-diphosphate:oxidized ferredoxin (rxn32619_c), EC 1.17.7.1
   2 H+ + 2-C-methyl-D-erythritol2-4-cyclodiphosphate + 2 Reducedferredoxin ⇌ H2O + 1-Hydroxy-2-methyl-2-butenyl 4-diphosphate + 2 Oxidizedferredoxin  (cytosol)
   Genes: olo:ADJ70_12920 or azz:DEW08_08080

4. (E)-4-hydroxy-3-methylbut-2-en-1-yl diphosphate reductase (rxn26481_c), EC 1.17.1.2
   1-Hydroxy-2-methyl-2-butenyl 4-diphosphate + NADH + H+ → DMAPP + H2O + NAD  (cytosol)
   Genes: apv:Apar_0726 or mtho:MOTHE_c13140

5. Isopentenylpyrophosphate Isomerase (rxn19936_c), EC 5.3.3.2
   Isopentenyldiphosphate ⇌ DMAPP  (cytosol)
   Genes: sti:Sthe_2006

6. (2E,6E)-farnesyl diphosphate synthetase (rxn38135_c), EC 2.5.1.1
   Isopentenyldiphosphate + DMAPP → PPi + H+ + Geranyldiphosphate  (cytosol)
   Genes: pcat:Pcatena_13250

7. (2E,6E)-farnesyl diphosphate synthase (rxn38104_c), EC 2.5.1.10
   Geranyldiphosphate + Isopentenyldiphosphate → Farnesyldiphosphate + PPi + H+  (cytosol)
   Genes: pcat:Pcatena_13250

8. Trans,Trans-Farnesyl-Diphosphate:Isopentenyl-Diphosphate Farnesyltranstransferase (rxn38099_c), EC 2.5.1.29
   Isopentenyldiphosphate + Farnesyldiphosphate → Geranylgeranyl diphosphate + PPi + H+  (cytosol)
   Genes: pcat:Pcatena_13250

9. (E)-4-hydroxy-3-methylbut-2-en-1-yl diphosphate reductase (rxn19956_c), EC 1.17.1.2
   NADPH + H+ + 1-Hydroxy-2-methyl-2-butenyl 4-diphosphate → Isopentenyldiphosphate + H2O + NADP  (cytosol)
   Genes: apv:Apar_0726 or mtho:MOTHE_c13140

10. Di-Trans,Poly-Cis-Decaprenyl-Diphosphate:Isopentenyl-Diphosphate (rxn32376_c), EC 2.5.1.31
   trans,trans,cis-Geranylgeranyl diphosphate + 7 Isopentenyldiphosphate → 7 PPi + 7 H+ + Bactoprenyl diphosphate  (cytosol)
   Genes: ols:Olsu_0899

11. 1-Deoxy-D-xylulose-5-phosphate isomeroreductase (rxn19646_c), EC 1.1.1.267
   2-C-methyl-D-erythritol4-phosphate + NADP ⇌ 1-deoxy-D-xylulose5-phosphate + NADPH + H+  (cytosol)
   Genes: pcat:Pcatena_08210

Genes: paru:CYR75_06815, ols:Olsu_1633, apv:Apar_0726, mtho:MOTHE_c13140, sti:Sthe_2006, olo:ADJ70_12920, azz:DEW08_08080, pcat:Pcatena_13400, ols:Olsu_0899, pcat:Pcatena_13250, pcat:Pcatena_08210